# L484_005757 targets

Organism: Morus notabilis
Source: PlantRegMap
Method: promoter scan with the factor's binding motif, no further support

Genes with the motif in their promoter (307):
L484_027875, L484_018586, L484_024380, L484_019519, L484_015907, L484_026986, L484_015682, L484_010269, L484_026807, L484_001052, L484_002124, L484_014740, L484_008856, L484_024589, L484_023043, L484_014127, L484_000202, L484_013597, G-type, L484_008067, L484_017093, L484_005080, L484_020328, L484_020732, L484_010161,
L484_009297, L484_010551, L484_004159, L484_024319, L484_011208, L484_011707, L484_023140, L484_003669, L484_013728, L484_023697, L484_019925, L484_006844, L484_017711, L484_023738, L484_010505, L484_005409, L484_000238, L484_000311, L484_017756, L484_025373, L484_019787, L484_003736, L484_019365, L484_006141, L484_015816,
L484_001265, L484_010397, L484_020020, L484_023244, L484_008377, L484_010817, L484_021294, L484_026713, L484_016111, L484_006587, L484_027105, L484_006175, L484_017311, L484_028049, L484_024926, L484_018392, L484_015474, L484_020886, L484_005649, L484_004541, L484_018124, L484_011271, L484_012319, L484_001471, L484_005951,
L484_010696, L484_012102, L484_025407, L484_004863, L484_014549, L484_008645, L484_001300, L484_011901, L484_003728, L484_024642, L484_008464, L484_021762, L484_003393, L484_007606, L484_006997, L484_009160, L484_007605, L484_017312, L484_019140, L484_003124, L484_012145, L484_023420, L484_002044, L484_012091, L484_015737,
L484_004746, L484_027236, L484_025589, L484_020081, L484_023557, L484_016205, L484_008353, L484_003025, L484_010004, L484_024784, L484_002792, L484_017434, L484_000525, L484_005338, L484_003376, L484_016917, L484_012322, L484_015629, L484_001546, L484_020616, L484_012837, L484_016504, L484_004945, L484_027515, L484_010002,
L484_026987, L484_017090, L484_015558, L484_010600, L484_009580, L484_000822, L484_005987, L484_000173, L484_002976, L484_000665, L484_022777, L484_026344, L484_005534, L484_022785, L484_021422, L484_026935, L484_012596, L484_025963, L484_003012, L484_005237, L484_009072, TMV, L484_005091, L484_016214, L484_003588,
L484_009203, L484_016514, L484_011314, L484_015571, L484_005916, L484_025992, L484_008925, L484_028072, L484_019270, L484_027422, L484_019924, L484_004626, L484_024336, L484_010367, L484_000064, L484_004755, L484_006212, L484_006953, L484_022210, L484_022466, L484_002137, L484_002428, L484_004133, L484_011494, L484_025913,
L484_022653, L484_007376, L484_024835, L484_023593, L484_024541, L484_013813, L484_013764, L484_008953, L484_003784, L484_009201, L484_016784, L484_001416, L484_020485, L484_012531, L484_027264, L484_004694, L484_009642, L484_012580, L484_016505, L484_019869, L484_000571, L484_023692, L484_015801, L484_006774, L484_003572,
L484_027990, L484_026772, L484_010828, L484_013879, L484_021407, L484_025265, L484_018094, L484_026974, L484_019077, L484_019560, L484_005759, L484_005517, L484_003676, L484_012923, L484_005740, L484_014657, L484_007204, L484_024089, L484_028067, L484_004034, L484_012005, L484_007783, L484_020069, L484_018505, L484_000948,
L484_010194, L484_027799, L484_012282, L484_010952, L484_014666, L484_000269, L484_027817, L484_012382, L484_013039, L484_016340, L484_003924, L484_018861, L484_026723, L484_011128, L484_024804, L484_009042, L484_015313, L484_011946, L484_018595, L484_026946, L484_007966, L484_021593, L484_019481, L484_022781, L484_028024,
L484_019598, L484_002539, L484_004745, L484_018953, L484_017041, L484_021079, L484_012373, L484_015398, L484_002852, L484_017594, L484_019760, L484_012088, L484_026613, L484_026815, L484_009143, L484_013210, L484_006456, L484_001833, L484_024584, L484_027981, L484_002085, L484_016207, L484_020990, L484_012910, L484_015800,
L484_006710, L484_022786, L484_006315, L484_022606, L484_017365, L484_017880, L484_021983, L484_014423, L484_008823, L484_003766, L484_012101, L484_022359, L484_006637, L484_004434, L484_014561, L484_025934, L484_012657, L484_013493, L484_009630, L484_023947, L484_012411, L484_007458, L484_009829, L484_002882, L484_009789,
L484_003880, L484_018933, L484_016808, L484_010050, L484_005620, L484_020529, L484_002338
